AMP biosynthesis via salvage pathway in Falseniella ignava CCUG 37419

Class: Purine metabolism. Proteins placed by automatic annotation (unreviewed entries).

Sub-pathway: AMP from ADP
Step 1 of 1: adenylate kinase (EC 2.7.4.3). Genes: adk (HMPREF9707_00208, K1M879)
  AMP + ATP = 2 ADP [RHEA:12973]

Sub-pathway: AMP from adenine
Step 1 of 1: adenine phosphoribosyltransferase (EC 2.4.2.7). Genes: apt (HMPREF9707_00737, K1M4D6)
  AMP + diphosphate = 5-phospho-alpha-D-ribose 1-diphosphate + adenine [RHEA:16609]
